Yarrowia lipolytica DSM 3286
============================

Carbohydrate-active enzymes of this genome, by CAZy family (locus or protein name [GenBank protein]).
Taxonomy ID: 4952
Lineage: cellular organisms; Eukaryota; Opisthokonta; Fungi; Dikarya; Ascomycota; saccharomyceta; Saccharomycotina; Dipodascomycetes; Dipodascales; Dipodascales incertae sedis; Yarrowia
Glycoside Hydrolases (GH) in 55 proteins; GlycosylTransferases (GT) in 60 proteins; Carbohydrate Esterases (CE) in 2 proteins; Auxiliary Activitys (AA) in 12 proteins; Carbohydrate-Binding Modules (CBM) in 8 proteins

GH3 (6): YALI2_F00315g [QNQ00770.1]; YALI2_E00407g [QNP99091.1]; YALI2_F00028g [QNQ00483.1]; YALI2_D00376g [QNP97935.1]; YALI2_C00800g [QNP97147.1]; YALI2_C00799g [QNP97146.1]
GH5 (4): YALI2_E01637g [QNQ00322.1]; YALI2_F00104g [QNQ00559.1]; YALI2_F00461g [QNQ00916.1]; YALI2_C00860g [QNP97207.1]
GH13 (1): YALI2_C01061g [QNP97408.1]
GH13+GH133 (1): YALI2_A00397g [QNP95398.1]
GH15 (1): YALI2_E01654g [QNQ00339.1]
GH16 (4): YALI2_E01263g [QNP99947.1]; YALI2_C01006g [QNP97353.1]; YALI2_B00140g [QNP95835.1]; YALI2_C00036g [QNP96383.1]
GH17 (6): YALI2_F00712g [QNQ01167.1]; YALI2_E01344g [QNQ00029.1]; YALI2_F00959g [QNQ01414.1]; YALI2_D00436g [QNP97995.1]; YALI2_B00069g [QNP95764.1]; YALI2_A00173g [QNP95174.1]
GH18 (2): YALI2_F00087g [QNQ00542.1]; YALI2_A00033g [QNP95034.1]
GH18+CBM19 (1): YALI2_D00697g [QNP98256.1]
GH31 (1): YALI2_C00247g [QNP96594.1]
GH37 (1): YALI2_D00810g (fragment) [QNP98369.1]
GH38 (1): YALI2_D00459g [QNP98018.1]
GH47 (3): YALI2_D00262g [QNP97821.1]; YALI2_D00353g [QNP97912.1]; YALI2_D00424g [QNP97983.1]
GH63 (1): YALI2_F00297g [QNQ00752.1]
GH65 (1): YALI2_E01609g [QNQ00294.1]
GH72 (3): YALI2_D00094g [QNP97653.1]; YALI2_C01063g (fragment) [QNP97410.1]; YALI2_A00631g [QNP95632.1]
GH72+CBM43 (1): YALI2_D01001g [QNP98560.1]
GH76 (6): YALI2_F00583g [QNQ01038.1]; YALI2_E00668g [QNP99352.1]; YALI2_D00052g [QNP97611.1]; YALI2_C00817g [QNP97164.1]; YALI2_A00318g [QNP95319.1]; YALI2_A00379g [QNP95380.1]
GH78 (1): YALI2_D00412g [QNP97971.1]
GH81 (3): YALI2_A00576g [QNP95577.1]; YALI2_B00555g [QNP96249.1]; YALI2_C00724g [QNP97071.1]
GH125 (1): YALI2_E00437g [QNP99121.1]
GH132 (2): YALI2_F00446g [QNQ00901.1]; YALI2_C00198g [QNP96545.1]
GHnc (2): YALI2_D00967g [QNP98526.1]; YALI2_B00609g [QNP96303.1]
GT1 (3): YALI2_D00766g [QNP98325.1]; YALI2_F00441g [QNQ00896.1]; YALI2_C00859g (fragment) [QNP97206.1]
GT2 (9): YALI2_D00067g [QNP97626.1]; YALI2_D00118g [QNP97677.1]; YALI2_E01325g [QNQ00010.1]; YALI2_E00215g [QNP98899.1]; YALI2_D01002g [QNP98561.1]; YALI2_E00936g [QNP99620.1]; YALI2_D00548g [QNP98107.1]; YALI2_B00339g [QNP96033.1]; YALI2_C00755g [QNP97102.1]
GT3 (1): YALI2_F00576g [QNQ01031.1]
GT4 (4): YALI2_D00942g [QNP98501.1]; YALI2_F00408g [QNQ00863.1]; YALI2_E00524g [QNP99208.1]; YALI2_A00320g [QNP95321.1]
GT8 (3): YALI2_F00808g [QNQ01263.1]; YALI2_B00404g [QNP96098.1]; YALI2_C00743g [QNP97090.1]
GT15 (5): YALI2_D00587g [QNP98146.1]; YALI2_E00738g [QNP99422.1]; YALI2_E01725g [QNQ00410.1]; YALI2_A00100g [QNP95101.1]; YALI2_B00622g [QNP96316.1]
GT20 (3): YALI2_D00290g [QNP97849.1]; YALI2_E00619g [QNP99303.1]; YALI2_E00294g [QNP98978.1]
GT21 (1): YALI2_C00891g [QNP97238.1]
GT22 (4): YALI2_D01046g [QNP98605.1]; YALI2_E00579g [QNP99263.1]; YALI2_C00035g [QNP96382.1]; YALI2_C01162g [QNP97509.1]
GT24 (1): YALI2_B00116g [QNP95811.1]
GT32 (1): YALI2_F00840g [QNQ01295.1]
GT33 (1): YALI2_F00460g [QNQ00915.1]
GT34 (4): YALI2_E00514g [QNP99198.1]; YALI2_F00629g [QNQ01084.1]; YALI2_E00247g [QNP98931.1]; YALI2_E00023g [QNP98707.1]
GT35 (1): YALI2_F00907g [QNQ01362.1]
GT39 (4): YALI2_D00907g [QNP98466.1]; YALI2_E01459g [QNQ00144.1]; YALI2_E00134g [QNP98818.1]; YALI2_B00358g [QNP96052.1]
GT41 (1): YALI2_A00534g [QNP95535.1]
GT48 (2): YALI2_E01345g [QNQ00030.1]; YALI2_C01184g (fragment) [QNP97531.1]
GT50 (1): YALI2_A00332g [QNP95333.1]
GT57 (2): YALI2_D00340g [QNP97899.1]; YALI2_A00429g (fragment) [QNP95430.1]
GT58 (1): YALI2_E01700g (fragment) [QNQ00385.1]
GT59 (1): YALI2_C00740g [QNP97087.1]
GT62 (3): YALI2_E01720g [QNQ00405.1]; YALI2_C00375g [QNP96722.1]; YALI2_C00067g [QNP96414.1]
GT66 (1): YALI2_C00752g [QNP97099.1]
GT71 (1): YALI2_A00213g [QNP95214.1]
GT76 (1): YALI2_F00748g [QNQ01203.1]
GTnc (1): YALI2_E01049g [QNP99733.1]
CE4 (1): YALI2_E00842g [QNP99526.1]
CE9 (1): YALI2_E01364g [QNQ00049.1]
AA1 (3): YALI2_D00986g [QNP98545.1]; YALI2_D00972g [QNP98531.1]; YALI2_A00315g [QNP95316.1]
AA2 (3): YALI2_D00538g [QNP98097.1]; YALI2_E00641g [QNP99325.1]; YALI2_D01044g [QNP98603.1]
AA3 (1): YALI2_C00406g [QNP96753.1]
AA6 (5): YALI2_E01470g [QNQ00155.1]; YALI2_E00345g [QNP99029.1]; YALI2_B00428g [QNP96122.1]; YALI2_C00255g [QNP96602.1]; YALI2_C00256g [QNP96603.1]
CBM18+GH16 (1): YALI2_C00437g [QNP96784.1]
CBM21 (1): YALI2_C00316g [QNP96663.1]
CBM48 (4): YALI2_F00906g [QNQ01361.1]; YALI2_E01483g [QNQ00168.1]; YALI2_F00873g [QNQ01328.1]; YALI2_C00009g [QNP96356.1]